A KEGG organism pathway
Organism: Macrococcoides caseolyticum (Prokaryotes > Bacteria > Bacilli > Macrococcoides)
Projected from a reference pathway through KEGG orthologs, so not all of it need apply to this organism.

## Reaction sequence 1 (genes listed for only part of it)
(1) Acetyl-CoA + Oxaloacetate <=> Citrate. Citrate + CoA <=> Acetyl-CoA + H2O + Oxaloacetate (R00351, EC 2.3.3.1, 2.3.3.5). Catalysed by citrate synthase: citZ (MCCL_1362).
(2) Citrate <=> cis-Aconitate. Citrate <=> cis-Aconitate + H2O (R01325, EC 4.2.1.3). Catalysed by aconitate hydratase: citB (MCCL_1008).
(3) cis-Aconitate <=> Isocitrate. Isocitrate <=> cis-Aconitate + H2O (R01900, EC 4.2.1.3). Catalysed by aconitate hydratase: citB.
(4) Isocitrate => Glyoxylate. Reaction R00479. No gene is listed for this step.
(5) Acetyl-CoA + Glyoxylate => (S)-Malate. Reaction R00472 or R00473 then R10612. No gene is listed for this step.
(6) (S)-Malate <=> Oxaloacetate. (S)-Malate + NAD+ <=> Oxaloacetate + NADH + H+ (R00342, EC 1.1.1.37). Catalysed by malate dehydrogenase: MCCL_1360.

## Further reactions
- 2-Phosphoglycolate => Glycolate. 2-Phosphoglycolate + H2O <=> Glycolate + Orthophosphate (R01334, EC 3.1.3.18). Catalysed by phosphoglycolate phosphatase: MCCL_1853.
- Hydrogen peroxide => Oxygen. 2 Hydrogen peroxide <=> Oxygen + 2 H2O (R00009, EC 1.11.1.6). Catalysed by catalase: katA (MCCL_0056), MCCL_0080.
- Glycine => L-Serine. 5,10-Methylenetetrahydrofolate + Glycine + H2O <=> Tetrahydrofolate + L-Serine (R00945, EC 2.1.2.1). Catalysed by glycine hydroxymethyltransferase: glyA (MCCL_1766).
- Glycine => Ammonia. Glycine + Tetrahydrofolate + NAD+ <=> 5,10-Methylenetetrahydrofolate + Ammonia + CO2 + NADH + H+ (R01221, EC 1.4.1.27). Catalysed by glycine cleavage system P protein (glycine dehydrogenase) subunit 1: gcvP1 (MCCL_1180); glycine cleavage system P protein (glycine dehydrogenase) subunit 2: gcvP2 (MCCL_1179); dihydrolipoyl dehydrogenase: pdhD (MCCL_0713); glycine cleavage system T protein (aminomethyltransferase): gcvT1 (MCCL_1181); glycine cleavage system H protein: MCCL_0536.
- Formate <=> CO2. Formate + NAD+ <=> H+ + CO2 + NADH (R00519, EC 1.17.1.9). Catalysed by formate dehydrogenase major subunit: MCCL_0721.
- L-Glutamate => L-Glutamine. ATP + L-Glutamate + Ammonia <=> ADP + Orthophosphate + L-Glutamine (R00253, EC 6.3.1.2). Catalysed by glutamine synthetase: glnA (MCCL_0900).
- D-Glycerate => 2-Phospho-D-glycerate. D-Glycerate + ATP <=> 2-Phospho-D-glycerate + ADP (R08572, EC 2.7.1.165). Catalysed by glycerate 2-kinase: MCCL_0490.
- Acetate => Acetyl-CoA. ATP + Acetate + CoA <=> AMP + Diphosphate + Acetyl-CoA (R00235, EC 6.2.1.1). Catalysed by acetyl-CoA synthetase: acsA (MCCL_1409).
- N-Formylderivatives => Formate. Formamide + H2O <=> Formate + Ammonia (R00524, EC 3.5.1.49). Catalysed by formamidase: MCCL_1483.

The pathway described above: Glyoxylate and dicarboxylate metabolism - Macrococcoides caseolyticum
KEGG pathway mcl00630
Class: Metabolism > Carbohydrate metabolism

## Modules complete in this genome
- Glycine cleavage system (M00621)
